PpGpp biosynthesis in Demequina mangrovi

Class: Purine metabolism. Proteins placed by automatic annotation (unreviewed entries).

Sub-pathway: ppGpp from GTP
Step 1 of 2: GTP diphosphokinase (EC 2.7.6.5). Genes: SAMN05421637_0253 (A0A1H6U443)
  GTP + ATP = guanosine 3'-diphosphate 5'-triphosphate + AMP [RHEA:22088]
